A KEGG organism pathway
Organism: Paracoccus aerodenitrificans (Prokaryotes > Bacteria > Alphaproteobacteria > Paracoccus)
Derived from the reference map by orthology, which does not show that the pathway is active here.

## Reaction sequence 1
(1) Palmitoyl-CoA => trans-Hexadec-2-enoyl-CoA. Palmitoyl-CoA + FAD <=> trans-Hexadec-2-enoyl-CoA + FADH2 (R01279, EC 1.3.8.7). Catalysed by acyl-CoA dehydrogenase: PAE61_10215, PAE61_14125.
(2) trans-Hexadec-2-enoyl-CoA <=> (S)-3-Hydroxyhexadecanoyl-CoA. (S)-3-Hydroxyhexadecanoyl-CoA <=> trans-Hexadec-2-enoyl-CoA + H2O (R04738, EC 4.2.1.17). Catalysed by 3-hydroxyacyl-CoA dehydrogenase / enoyl-CoA hydratase / 3-hydroxybutyryl-CoA epimerase: PAE61_06650.
(3) (S)-3-Hydroxyhexadecanoyl-CoA <=> 3-Oxopalmitoyl-CoA. (S)-3-Hydroxyhexadecanoyl-CoA + NAD+ <=> 3-Oxopalmitoyl-CoA + NADH + H+ (R04737, EC 1.1.1.35). Catalysed by 3-hydroxyacyl-CoA dehydrogenase / enoyl-CoA hydratase / 3-hydroxybutyryl-CoA epimerase: PAE61_06650; 3-hydroxyacyl-CoA dehydrogenase: PAE61_04435.
(4) 3-Oxopalmitoyl-CoA <=> Tetradecanoyl-CoA + Acetyl-CoA. Tetradecanoyl-CoA + Acetyl-CoA <=> CoA + 3-Oxopalmitoyl-CoA (R03991, EC 2.3.1.16). Catalysed by acetyl-CoA acyltransferase: PAE61_04430, PAE61_10155.
(5) Tetradecanoyl-CoA => trans-Tetradec-2-enoyl-CoA. Tetradecanoyl-CoA + FAD <=> trans-Tetradec-2-enoyl-CoA + FADH2 (R03990, EC 1.3.8.7). Catalysed by acyl-CoA dehydrogenase: PAE61_10215, PAE61_14125.
(6) trans-Tetradec-2-enoyl-CoA <=> (S)-3-Hydroxytetradecanoyl-CoA. (S)-3-Hydroxytetradecanoyl-CoA <=> trans-Tetradec-2-enoyl-CoA + H2O (R04740, EC 4.2.1.17). Catalysed by 3-hydroxyacyl-CoA dehydrogenase / enoyl-CoA hydratase / 3-hydroxybutyryl-CoA epimerase: PAE61_06650.
(7) (S)-3-Hydroxytetradecanoyl-CoA <=> 3-Oxotetradecanoyl-CoA. (S)-3-Hydroxytetradecanoyl-CoA + NAD+ <=> 3-Oxotetradecanoyl-CoA + NADH (R04739, EC 1.1.1.35). Catalysed by 3-hydroxyacyl-CoA dehydrogenase / enoyl-CoA hydratase / 3-hydroxybutyryl-CoA epimerase: PAE61_06650; 3-hydroxyacyl-CoA dehydrogenase: PAE61_04435.
(8) 3-Oxotetradecanoyl-CoA <=> Lauroyl-CoA + Acetyl-CoA. Lauroyl-CoA + Acetyl-CoA <=> CoA + 3-Oxotetradecanoyl-CoA (R03858, EC 2.3.1.16). Catalysed by acetyl-CoA acyltransferase: PAE61_04430, PAE61_10155.
(9) Lauroyl-CoA => 2-trans-Dodecenoyl-CoA. Lauroyl-CoA + FAD <=> 2-trans-Dodecenoyl-CoA + FADH2 (R03857, EC 1.3.8.7). Catalysed by acyl-CoA dehydrogenase: PAE61_10215, PAE61_14125.
(10) 2-trans-Dodecenoyl-CoA <=> (S)-3-Hydroxydodecanoyl-CoA. (S)-3-Hydroxydodecanoyl-CoA <=> 2-trans-Dodecenoyl-CoA + H2O (R04170, EC 4.2.1.17). Catalysed by 3-hydroxyacyl-CoA dehydrogenase / enoyl-CoA hydratase / 3-hydroxybutyryl-CoA epimerase: PAE61_06650.
(11) (S)-3-Hydroxydodecanoyl-CoA <=> 3-Oxododecanoyl-CoA. (S)-3-Hydroxydodecanoyl-CoA + NAD+ <=> 3-Oxododecanoyl-CoA + NADH + H+ (R04741, EC 1.1.1.35). Catalysed by 3-hydroxyacyl-CoA dehydrogenase / enoyl-CoA hydratase / 3-hydroxybutyryl-CoA epimerase: PAE61_06650; 3-hydroxyacyl-CoA dehydrogenase: PAE61_04435.
(12) 3-Oxododecanoyl-CoA <=> Decanoyl-CoA + Acetyl-CoA. Decanoyl-CoA + Acetyl-CoA <=> CoA + 3-Oxododecanoyl-CoA (R04742, EC 2.3.1.16). Catalysed by acetyl-CoA acyltransferase: PAE61_04430, PAE61_10155.
(13) Decanoyl-CoA => trans-Dec-2-enoyl-CoA. Decanoyl-CoA + FAD <=> trans-Dec-2-enoyl-CoA + FADH2 (R04754, EC 1.3.8.7). Catalysed by acyl-CoA dehydrogenase: PAE61_10215, PAE61_14125.
(14) trans-Dec-2-enoyl-CoA <=> (S)-Hydroxydecanoyl-CoA. (S)-Hydroxydecanoyl-CoA <=> trans-Dec-2-enoyl-CoA + H2O (R04744, EC 4.2.1.17). Catalysed by 3-hydroxyacyl-CoA dehydrogenase / enoyl-CoA hydratase / 3-hydroxybutyryl-CoA epimerase: PAE61_06650.
(15) (S)-Hydroxydecanoyl-CoA <=> 3-Oxodecanoyl-CoA. (S)-Hydroxydecanoyl-CoA + NAD+ <=> 3-Oxodecanoyl-CoA + NADH + H+ (R04743, EC 1.1.1.35). Catalysed by 3-hydroxyacyl-CoA dehydrogenase: PAE61_04435.
(16) 3-Oxodecanoyl-CoA <=> Octanoyl-CoA + Acetyl-CoA. Octanoyl-CoA + Acetyl-CoA <=> CoA + 3-Oxodecanoyl-CoA (R03778, EC 2.3.1.16). Catalysed by acetyl-CoA acyltransferase: PAE61_04430, PAE61_10155.
(17) Octanoyl-CoA => trans-Oct-2-enoyl-CoA. Octanoyl-CoA + FAD <=> trans-Oct-2-enoyl-CoA + FADH2 (R03777, EC 1.3.8.7). Catalysed by acyl-CoA dehydrogenase: PAE61_10215, PAE61_14125.
(18) trans-Oct-2-enoyl-CoA <=> (S)-3-Hydroxyoctanoyl-CoA. (S)-3-Hydroxyoctanoyl-CoA <=> trans-Oct-2-enoyl-CoA + H2O (R04746, EC 4.2.1.17). Catalysed by 3-hydroxyacyl-CoA dehydrogenase / enoyl-CoA hydratase / 3-hydroxybutyryl-CoA epimerase: PAE61_06650.
(19) (S)-3-Hydroxyoctanoyl-CoA <=> 3-Oxooctanoyl-CoA. (S)-3-Hydroxyoctanoyl-CoA + NAD+ <=> 3-Oxooctanoyl-CoA + NADH + H+ (R04745, EC 1.1.1.35). Catalysed by 3-hydroxyacyl-CoA dehydrogenase / enoyl-CoA hydratase / 3-hydroxybutyryl-CoA epimerase: PAE61_06650; 3-hydroxyacyl-CoA dehydrogenase: PAE61_04435.
(20) 3-Oxooctanoyl-CoA <=> Hexanoyl-CoA + Acetyl-CoA. Hexanoyl-CoA + Acetyl-CoA <=> CoA + 3-Oxooctanoyl-CoA (R04747, EC 2.3.1.16). Catalysed by acetyl-CoA acyltransferase: PAE61_04430, PAE61_10155.
(21) Hexanoyl-CoA => trans-Hex-2-enoyl-CoA. Hexanoyl-CoA + FAD <=> trans-Hex-2-enoyl-CoA + FADH2 (R04751, EC 1.3.8.7). Catalysed by acyl-CoA dehydrogenase: PAE61_10215, PAE61_14125.
(22) trans-Hex-2-enoyl-CoA <=> (S)-Hydroxyhexanoyl-CoA. (S)-Hydroxyhexanoyl-CoA <=> trans-Hex-2-enoyl-CoA + H2O (R04749, EC 4.2.1.17). Catalysed by 3-hydroxyacyl-CoA dehydrogenase / enoyl-CoA hydratase / 3-hydroxybutyryl-CoA epimerase: PAE61_06650.
(23) (S)-Hydroxyhexanoyl-CoA <=> 3-Oxohexanoyl-CoA. (S)-Hydroxyhexanoyl-CoA + NAD+ <=> 3-Oxohexanoyl-CoA + NADH + H+ (R04748, EC 1.1.1.35). Catalysed by 3-hydroxyacyl-CoA dehydrogenase / enoyl-CoA hydratase / 3-hydroxybutyryl-CoA epimerase: PAE61_06650; 3-hydroxyacyl-CoA dehydrogenase: PAE61_04435.
(24) 3-Oxohexanoyl-CoA <=> Butanoyl-CoA + Acetyl-CoA. Acetyl-CoA + Butanoyl-CoA <=> CoA + 3-Oxohexanoyl-CoA (R01177, EC 2.3.1.16, 2.3.1.9). Catalysed by acetyl-CoA C-acetyltransferase: PAE61_02595, PAE61_06375, PAE61_06655, PAE61_16655, PAE61_04430, PAE61_10155.
(25) Butanoyl-CoA => Crotonoyl-CoA. Butanoyl-CoA + FAD <=> FADH2 + Crotonoyl-CoA (R01175, EC 1.3.8.7). Catalysed by acyl-CoA dehydrogenase: PAE61_10215, PAE61_14125.
(26) Crotonoyl-CoA <=> (S)-3-Hydroxybutanoyl-CoA. (S)-3-Hydroxybutanoyl-CoA <=> Crotonoyl-CoA + H2O (R03026, EC 4.2.1.17). Catalysed by 3-hydroxyacyl-CoA dehydrogenase / enoyl-CoA hydratase / 3-hydroxybutyryl-CoA epimerase: PAE61_06650.
(27) (S)-3-Hydroxybutanoyl-CoA <=> Acetoacetyl-CoA. (S)-3-Hydroxybutanoyl-CoA + NAD+ <=> Acetoacetyl-CoA + NADH + H+ (R01975, EC 1.1.1.35). Catalysed by 3-hydroxyacyl-CoA dehydrogenase / enoyl-CoA hydratase / 3-hydroxybutyryl-CoA epimerase: PAE61_06650; 3-hydroxyacyl-CoA dehydrogenase: PAE61_04435.
(28) Acetoacetyl-CoA <=> Acetyl-CoA. 2 Acetyl-CoA <=> CoA + Acetoacetyl-CoA (R00238, EC 2.3.1.16, 2.3.1.9). Catalysed by acetyl-CoA C-acetyltransferase: PAE61_02595, PAE61_06375, PAE61_06655, PAE61_16655, PAE61_04430, PAE61_10155.

## Further reactions
Hexadecanoic acid <=> Palmitoyl-CoA. ATP + Hexadecanoic acid + CoA <=> AMP + Palmitoyl-CoA + Diphosphate (R01280, EC 6.2.1.3). Catalysed by long-chain-fatty-acid---CoA ligase: PAE61_01835.
(S)-3-Hydroxybutanoyl-CoA <=> (R)-3-Hydroxybutanoyl-CoA (R03276, EC 5.1.2.3). Catalysed by 3-hydroxyacyl-CoA dehydrogenase / enoyl-CoA hydratase / 3-hydroxybutyryl-CoA epimerase: PAE61_06650.
Glutaryl-CoA => Crotonoyl-CoA. Glutaryl-CoA + FAD <=> FADH2 + Crotonoyl-CoA + CO2 (R02487, EC 1.3.8.6). Catalysed by glutaryl-CoA dehydrogenase: PAE61_04015, PAE61_04395.
Primary alcohol <=> Aldehyde. Primary alcohol + NAD+ <=> Aldehyde + NADH + H+ (R00623, EC 1.1.1.1). Catalysed by S-(hydroxymethyl)glutathione dehydrogenase / alcohol dehydrogenase: PAE61_02325.
Aldehyde <=> Fatty acid. Aldehyde + NAD+ + H2O <=> Fatty acid + NADH + H+ (R00631, EC 1.2.1.3). Catalysed by aldehyde dehydrogenase (NAD+): PAE61_01815, PAE61_07615, PAE61_10275.
Fatty acid => omega-Hydroxy fatty acid. Fatty acid + Oxygen + 2 Reduced rubredoxin + 2 H+ <=> omega-Hydroxy fatty acid + 2 Oxidized rubredoxin + H2O (R01347, EC 1.14.15.3). Catalysed by alkane 1-monooxygenase: PAE61_11015, PAE61_13095.
Oxidized rubredoxin => Reduced rubredoxin. 2 Reduced rubredoxin + NAD+ + H+ <=> 2 Oxidized rubredoxin + NADH (R02000, EC 1.18.1.3). Catalysed by 3-phenylpropionate/trans-cinnamate dioxygenase ferredoxin reductase component: PAE61_02385, PAE61_14595.
Reduced rubredoxin + Alkane => Primary alcohol + Oxidized rubredoxin. Alkane + 2 Reduced rubredoxin + Oxygen + 2 H+ <=> 2 Oxidized rubredoxin + Primary alcohol + H2O (R02281, EC 1.14.15.3). Catalysed by alkane 1-monooxygenase: PAE61_11015, PAE61_13095.

Name of this pathway: Fatty acid degradation - Paracoccus aerodenitrificans
KEGG pathway paez00071
Class: Metabolism > Lipid metabolism

## Modules complete in this genome
beta-Oxidation, acyl-CoA synthesis (M00086)
beta-Oxidation (M00087)
